Galactose metabolism in Salinicola socius

Class: Carbohydrate metabolism. Proteins placed by automatic annotation (unreviewed entries).

Member: UDP-glucose 4-epimerase (EC 5.1.3.2). Genes: BTW07_13750 (A0A1Q8SQE6)
  UDP-alpha-D-glucose = UDP-alpha-D-galactose [RHEA:22168]
